# RNA processing > organelle machinery > plastidial mRNA stabilisation > ribonucleoprotein (CP29)

Organism: Solanum tuberosum
Source: MapMan bin assignment (PLAZA 5.0)

Genes assigned to this bin (2):
- LOC102577524 (single-stranded DNA binding protein precursor)
- LOC102585227 (29 kDa ribonucleoprotein B, chloroplastic-like)

Identifier: 16.11.2.1
Parent bin: RNA processing > organelle machinery > plastidial mRNA stabilisation
